# gene03450-v1.0-hybrid targets (part 1 of 3)

Organism: Fragaria vesca
Source: PlantRegMap
Method: promoter scan with the factor's binding motif, no further support

Genes with the motif in their promoter (2957):
gene31176-v1.0-hybrid, gene18009-v1.0-hybrid, gene16167-v1.0-hybrid, gene18332-v1.0-hybrid, gene28524-v1.0-hybrid, gene20652-v1.0-hybrid, gene34552-v1.0-hybrid, gene35231-v1.0-hybrid, gene20007-v1.0-hybrid, gene21490-v1.0-hybrid, gene17275-v1.0-hybrid, gene18342-v1.0-hybrid, gene30870-v1.0-hybrid, gene23129-v1.0-hybrid, gene27899-v1.0-hybrid, gene17950-v1.0-hybrid, gene27076-v1.0-hybrid, gene27032-v1.0-hybrid, gene16717-v1.0-hybrid, gene11848-v1.0-hybrid, gene29431-v1.0-hybrid, gene15829-v1.0-hybrid, gene32286-v1.0-hybrid, gene18157-v1.0-hybrid, gene00704-v1.0-hybrid,
gene26789-v1.0-hybrid, gene13620-v1.0-hybrid, gene17306-v1.0-hybrid, gene08473-v1.0-hybrid, gene06085-v1.0-hybrid, gene20043-v1.0-hybrid, gene22052-v1.0-hybrid, gene21074-v1.0-hybrid, gene31379-v1.0-hybrid, gene01349-v1.0-hybrid, gene34366-v1.0-hybrid, gene34199-v1.0-hybrid, gene00404-v1.0-hybrid, gene20443-v1.0-hybrid, gene26163-v1.0-hybrid, gene34170-v1.0-hybrid, gene04842-v1.0-hybrid, gene32473-v1.0-hybrid, gene31736-v1.0-hybrid, gene11213-v1.0-hybrid, gene10973-v1.0-hybrid, gene06682-v1.0-hybrid, gene14953-v1.0-hybrid, gene22243-v1.0-hybrid, gene30095-v1.0-hybrid,
gene29330-v1.0-hybrid, gene27801-v1.0-hybrid, gene16316-v1.0-hybrid, gene31397-v1.0-hybrid, gene31041-v1.0-hybrid, gene02267-v1.0-hybrid, gene30616-v1.0-hybrid, gene17279-v1.0-hybrid, gene25399-v1.0-hybrid, gene18909-v1.0-hybrid, gene13250-v1.0-hybrid, gene01367-v1.0-hybrid, gene21983-v1.0-hybrid, gene10272-v1.0-hybrid, gene07442-v1.0-hybrid, gene04867-v1.0-hybrid, gene06524-v1.0-hybrid, gene26613-v1.0-hybrid, gene21438-v1.0-hybrid, gene02158-v1.0-hybrid, gene01618-v1.0-hybrid, gene07748-v1.0-hybrid, gene03200-v1.0-hybrid, gene05049-v1.0-hybrid, gene13968-v1.0-hybrid,
gene04406-v1.0-hybrid, gene04831-v1.0-hybrid, gene13120-v1.0-hybrid, gene20762-v1.0-hybrid, gene06160-v1.0-hybrid, gene02022-v1.0-hybrid, gene02056-v1.0-hybrid, gene05330-v1.0-hybrid, gene01363-v1.0-hybrid, gene23585-v1.0-hybrid, gene12744-v1.0-hybrid, gene21023-v1.0-hybrid, gene26307-v1.0-hybrid, gene08585-v1.0-hybrid, gene26450-v1.0-hybrid, gene12438-v1.0-hybrid, gene01474-v1.0-hybrid, gene12876-v1.0-hybrid, gene06371-v1.0-hybrid, gene20117-v1.0-hybrid, gene16694-v1.0-hybrid, gene27402-v1.0-hybrid, gene30259-v1.0-hybrid, gene21517-v1.0-hybrid, gene15975-v1.0-hybrid,
gene14038-v1.0-hybrid, gene01354-v1.0-hybrid, gene09714-v1.0-hybrid, gene34156-v1.0-hybrid, gene21018-v1.0-hybrid, gene26766-v1.0-hybrid, gene06625-v1.0-hybrid, gene35089-v1.0-hybrid, gene25948-v1.0-hybrid, gene10579-v1.0-hybrid, gene24546-v1.0-hybrid, gene33977-v1.0-hybrid, gene11469-v1.0-hybrid, gene11763-v1.0-hybrid, gene32255-v1.0-hybrid, gene28389-v1.0-hybrid, gene00568-v1.0-hybrid, gene26287-v1.0-hybrid, gene08841-v1.0-hybrid, gene24197-v1.0-hybrid, gene16413-v1.0-hybrid, gene30117-v1.0-hybrid, gene32352-v1.0-hybrid, gene05048-v1.0-hybrid, gene16218-v1.0-hybrid,
gene00976-v1.0-hybrid, gene17075-v1.0-hybrid, gene07041-v1.0-hybrid, gene34540-v1.0-hybrid, gene29423-v1.0-hybrid, gene24076-v1.0-hybrid, gene05010-v1.0-hybrid, gene34100-v1.0-hybrid, gene05229-v1.0-hybrid, gene18568-v1.0-hybrid, gene17169-v1.0-hybrid, gene17042-v1.0-hybrid, gene28982-v1.0-hybrid, gene08512-v1.0-hybrid, gene32152-v1.0-hybrid, gene16509-v1.0-hybrid, gene04810-v1.0-hybrid, gene22818-v1.0-hybrid, gene30699-v1.0-hybrid, gene22758-v1.0-hybrid, gene06514-v1.0-hybrid, gene15223-v1.0-hybrid, gene09605-v1.0-hybrid, gene21803-v1.0-hybrid, gene25831-v1.0-hybrid,
gene25217-v1.0-hybrid, gene22646-v1.0-hybrid, gene20119-v1.0-hybrid, gene12716-v1.0-hybrid, gene10338-v1.0-hybrid, gene13351-v1.0-hybrid, gene27096-v1.0-hybrid, gene28007-v1.0-hybrid, gene09056-v1.0-hybrid, gene09369-v1.0-hybrid, gene34558-v1.0-hybrid, gene12829-v1.0-hybrid, gene34963-v1.0-hybrid, gene03361-v1.0-hybrid, gene27752-v1.0-hybrid, gene31958-v1.0-hybrid, gene00245-v1.0-hybrid, gene25995-v1.0-hybrid, gene30733-v1.0-hybrid, gene00613-v1.0-hybrid, gene21266-v1.0-hybrid, gene15115-v1.0-hybrid, gene02240-v1.0-hybrid, gene03097-v1.0-hybrid, gene08586-v1.0-hybrid,
gene23157-v1.0-hybrid, gene28660-v1.0-hybrid, gene24103-v1.0-hybrid, gene27537-v1.0-hybrid, gene13476-v1.0-hybrid, gene14822-v1.0-hybrid, gene10261-v1.0-hybrid, gene22555-v1.0-hybrid, gene10998-v1.0-hybrid, gene29462-v1.0-hybrid, gene01542-v1.0-hybrid, gene19547-v1.0-hybrid, gene21137-v1.0-hybrid, gene29840-v1.0-hybrid, gene06420-v1.0-hybrid, gene21500-v1.0-hybrid, gene15739-v1.0-hybrid, gene20129-v1.0-hybrid, gene16807-v1.0-hybrid, gene21657-v1.0-hybrid, gene09149-v1.0-hybrid, gene06532-v1.0-hybrid, gene34362-v1.0-hybrid, gene02327-v1.0-hybrid, gene08194-v1.0-hybrid,
gene29091-v1.0-hybrid, gene27322-v1.0-hybrid, gene20421-v1.0-hybrid, gene08477-v1.0-hybrid, gene15711-v1.0-hybrid, gene02251-v1.0-hybrid, gene30693-v1.0-hybrid, gene22968-v1.0-hybrid, gene25030-v1.0-hybrid, gene18385-v1.0-hybrid, gene30971-v1.0-hybrid, gene16517-v1.0-hybrid, gene24856-v1.0-hybrid, gene30695-v1.0-hybrid, gene08323-v1.0-hybrid, gene04883-v1.0-hybrid, gene17498-v1.0-hybrid, gene05485-v1.0-hybrid, gene17701-v1.0-hybrid, gene28522-v1.0-hybrid, gene01818-v1.0-hybrid, gene24077-v1.0-hybrid, gene16151-v1.0-hybrid, gene27235-v1.0-hybrid, gene21006-v1.0-hybrid,
gene11543-v1.0-hybrid, gene34345-v1.0-hybrid, gene10567-v1.0-hybrid, gene16159-v1.0-hybrid, gene18615-v1.0-hybrid, gene24851-v1.0-hybrid, gene17686-v1.0-hybrid, gene10812-v1.0-hybrid, gene34809-v1.0-hybrid, gene22898-v1.0-hybrid, gene11420-v1.0-hybrid, gene28047-v1.0-hybrid, gene00952-v1.0-hybrid, gene02234-v1.0-hybrid, gene17327-v1.0-hybrid, gene17313-v1.0-hybrid, gene16596-v1.0-hybrid, gene21024-v1.0-hybrid, gene12928-v1.0-hybrid, gene01389-v1.0-hybrid, gene13834-v1.0-hybrid, gene30229-v1.0-hybrid, gene31204-v1.0-hybrid, gene02478-v1.0-hybrid, gene03880-v1.0-hybrid,
gene18922-v1.0-hybrid, gene05857-v1.0-hybrid, gene22861-v1.0-hybrid, gene31451-v1.0-hybrid, gene05287-v1.0-hybrid, gene19886-v1.0-hybrid, gene33423-v1.0-hybrid, gene20371-v1.0-hybrid, gene30625-v1.0-hybrid, gene25686-v1.0-hybrid, gene29500-v1.0-hybrid, gene27942-v1.0-hybrid, gene30241-v1.0-hybrid, gene32110-v1.0-hybrid, gene17728-v1.0-hybrid, gene29552-v1.0-hybrid, gene10839-v1.0-hybrid, gene29371-v1.0-hybrid, gene27400-v1.0-hybrid, gene15034-v1.0-hybrid, gene31156-v1.0-hybrid, gene14801-v1.0-hybrid, gene30889-v1.0-hybrid, gene32420-v1.0-hybrid, gene32656-v1.0-hybrid,
gene25195-v1.0-hybrid, gene10013-v1.0-hybrid, gene28525-v1.0-hybrid, gene12385-v1.0-hybrid, gene16805-v1.0-hybrid, gene25657-v1.0-hybrid, gene13058-v1.0-hybrid, gene22170-v1.0-hybrid, gene19885-v1.0-hybrid, gene02293-v1.0-hybrid, gene02048-v1.0-hybrid, gene21785-v1.0-hybrid, gene15163-v1.0-hybrid, gene04500-v1.0-hybrid, gene23495-v1.0-hybrid, gene02489-v1.0-hybrid, gene19488-v1.0-hybrid, gene34973-v1.0-hybrid, gene05855-v1.0-hybrid, gene12699-v1.0-hybrid, gene29754-v1.0-hybrid, gene35034-v1.0-hybrid, gene24560-v1.0-hybrid, gene25318-v1.0-hybrid, gene27826-v1.0-hybrid,
gene12970-v1.0-hybrid, gene06101-v1.0-hybrid, gene06604-v1.0-hybrid, gene34553-v1.0-hybrid, gene24764-v1.0-hybrid, gene24976-v1.0-hybrid, gene29737-v1.0-hybrid, gene27444-v1.0-hybrid, gene21026-v1.0-hybrid, gene27963-v1.0-hybrid, gene11903-v1.0-hybrid, gene16269-v1.0-hybrid, gene00772-v1.0-hybrid, gene26343-v1.0-hybrid, gene32018-v1.0-hybrid, gene22314-v1.0-hybrid, gene10469-v1.0-hybrid, gene09794-v1.0-hybrid, gene07898-v1.0-hybrid, gene21146-v1.0-hybrid, gene22226-v1.0-hybrid, gene11464-v1.0-hybrid, gene17512-v1.0-hybrid, gene16905-v1.0-hybrid, gene06078-v1.0-hybrid,
gene25056-v1.0-hybrid, gene15009-v1.0-hybrid, gene22422-v1.0-hybrid, gene12863-v1.0-hybrid, gene26179-v1.0-hybrid, gene25436-v1.0-hybrid, gene28958-v1.0-hybrid, gene12360-v1.0-hybrid, gene16434-v1.0-hybrid, gene25488-v1.0-hybrid, gene11773-v1.0-hybrid, gene03639-v1.0-hybrid, gene13369-v1.0-hybrid, gene12632-v1.0-hybrid, gene32096-v1.0-hybrid, gene26700-v1.0-hybrid, gene17394-v1.0-hybrid, gene13543-v1.0-hybrid, gene25912-v1.0-hybrid, gene13625-v1.0-hybrid, gene24135-v1.0-hybrid, gene23119-v1.0-hybrid, gene13037-v1.0-hybrid, gene26233-v1.0-hybrid, gene25856-v1.0-hybrid,
gene29173-v1.0-hybrid, gene22501-v1.0-hybrid, gene14842-v1.0-hybrid, gene09110-v1.0-hybrid, gene31806-v1.0-hybrid, gene11604-v1.0-hybrid, gene06791-v1.0-hybrid, gene01581-v1.0-hybrid, gene13952-v1.0-hybrid, gene01911-v1.0-hybrid, gene11297-v1.0-hybrid, gene08692-v1.0-hybrid, gene11830-v1.0-hybrid, gene04853-v1.0-hybrid, gene21813-v1.0-hybrid, gene26058-v1.0-hybrid, gene22288-v1.0-hybrid, gene15596-v1.0-hybrid, gene29945-v1.0-hybrid, gene05533-v1.0-hybrid, gene19968-v1.0-hybrid, gene12205-v1.0-hybrid, gene07624-v1.0-hybrid, gene31061-v1.0-hybrid, gene12930-v1.0-hybrid,
gene09187-v1.0-hybrid, gene16355-v1.0-hybrid, gene08287-v1.0-hybrid, gene18520-v1.0-hybrid, gene06435-v1.0-hybrid, gene14254-v1.0-hybrid, gene30571-v1.0-hybrid, gene12323-v1.0-hybrid, gene20972-v1.0-hybrid, gene01353-v1.0-hybrid, gene29766-v1.0-hybrid, gene14257-v1.0-hybrid, gene27094-v1.0-hybrid, gene13333-v1.0-hybrid, gene18698-v1.0-hybrid, gene25311-v1.0-hybrid, gene12455-v1.0-hybrid, gene27860-v1.0-hybrid, gene19762-v1.0-hybrid, gene04287-v1.0-hybrid, gene28165-v1.0-hybrid, gene09388-v1.0-hybrid, gene30218-v1.0-hybrid, gene26133-v1.0-hybrid, gene24078-v1.0-hybrid,
gene23781-v1.0-hybrid, gene00273-v1.0-hybrid, gene02497-v1.0-hybrid, gene15100-v1.0-hybrid, gene00340-v1.0-hybrid, gene18739-v1.0-hybrid, gene14956-v1.0-hybrid, gene31007-v1.0-hybrid, gene16847-v1.0-hybrid, gene18293-v1.0-hybrid, gene11247-v1.0-hybrid, gene03624-v1.0-hybrid, gene25526-v1.0-hybrid, gene30252-v1.0-hybrid, gene15816-v1.0-hybrid, gene32043-v1.0-hybrid, gene05816-v1.0-hybrid, gene04869-v1.0-hybrid, gene14553-v1.0-hybrid, gene12053-v1.0-hybrid, gene10033-v1.0-hybrid, gene03145-v1.0-hybrid, gene32539-v1.0-hybrid, gene11789-v1.0-hybrid, gene21418-v1.0-hybrid,
gene25502-v1.0-hybrid, gene20066-v1.0-hybrid, gene03139-v1.0-hybrid, gene34184-v1.0-hybrid, gene34943-v1.0-hybrid, gene35227-v1.0-hybrid, gene31445-v1.0-hybrid, gene15351-v1.0-hybrid, gene09563-v1.0-hybrid, gene26870-v1.0-hybrid, gene24545-v1.0-hybrid, gene21044-v1.0-hybrid, gene20748-v1.0-hybrid, gene17729-v1.0-hybrid, gene10001-v1.0-hybrid, gene14751-v1.0-hybrid, gene27642-v1.0-hybrid, gene00993-v1.0-hybrid, gene18462-v1.0-hybrid, gene23494-v1.0-hybrid, gene13219-v1.0-hybrid, gene14785-v1.0-hybrid, gene17881-v1.0-hybrid, gene05134-v1.0-hybrid, gene31447-v1.0-hybrid,
gene31580-v1.0-hybrid, gene10769-v1.0-hybrid, gene14547-v1.0-hybrid, gene26972-v1.0-hybrid, gene10745-v1.0-hybrid, gene01330-v1.0-hybrid, gene33881-v1.0-hybrid, gene06381-v1.0-hybrid, gene10668-v1.0-hybrid, gene23796-v1.0-hybrid, gene28500-v1.0-hybrid, gene06877-v1.0-hybrid, gene17915-v1.0-hybrid, gene07890-v1.0-hybrid, gene28429-v1.0-hybrid, gene31262-v1.0-hybrid, gene11776-v1.0-hybrid, gene10783-v1.0-hybrid, gene06738-v1.0-hybrid, gene10398-v1.0-hybrid, gene14895-v1.0-hybrid, gene02443-v1.0-hybrid, gene07915-v1.0-hybrid, gene20240-v1.0-hybrid, gene10115-v1.0-hybrid,
gene04353-v1.0-hybrid, gene09295-v1.0-hybrid, gene08204-v1.0-hybrid, gene31276-v1.0-hybrid, gene31974-v1.0-hybrid, gene31744-v1.0-hybrid, gene27040-v1.0-hybrid, gene06895-v1.0-hybrid, gene26097-v1.0-hybrid, gene12284-v1.0-hybrid, gene22495-v1.0-hybrid, gene32482-v1.0-hybrid, gene23869-v1.0-hybrid, gene03334-v1.0-hybrid, gene28419-v1.0-hybrid, gene25394-v1.0-hybrid, gene15771-v1.0-hybrid, gene28957-v1.0-hybrid, gene02055-v1.0-hybrid, gene06555-v1.0-hybrid, gene31882-v1.0-hybrid, gene12058-v1.0-hybrid, gene24248-v1.0-hybrid, gene27111-v1.0-hybrid, gene34564-v1.0-hybrid,
gene10743-v1.0-hybrid, gene18251-v1.0-hybrid, gene19895-v1.0-hybrid, gene16405-v1.0-hybrid, gene14948-v1.0-hybrid, gene01351-v1.0-hybrid, gene31760-v1.0-hybrid, gene07922-v1.0-hybrid, gene16498-v1.0-hybrid, gene11349-v1.0-hybrid, gene22658-v1.0-hybrid, gene25341-v1.0-hybrid, gene03750-v1.0-hybrid, gene03159-v1.0-hybrid, gene11110-v1.0-hybrid, gene13921-v1.0-hybrid, gene05209-v1.0-hybrid, gene18302-v1.0-hybrid, gene00849-v1.0-hybrid, gene04910-v1.0-hybrid, gene34384-v1.0-hybrid, gene28491-v1.0-hybrid, gene06023-v1.0-hybrid, gene07807-v1.0-hybrid, gene05700-v1.0-hybrid,
gene30183-v1.0-hybrid, gene12881-v1.0-hybrid, gene06410-v1.0-hybrid, gene01100-v1.0-hybrid, gene18182-v1.0-hybrid, gene11943-v1.0-hybrid, gene20550-v1.0-hybrid, gene24231-v1.0-hybrid, gene12950-v1.0-hybrid, gene14064-v1.0-hybrid, gene00274-v1.0-hybrid, gene01952-v1.0-hybrid, gene10996-v1.0-hybrid, gene30798-v1.0-hybrid, gene16009-v1.0-hybrid, gene11829-v1.0-hybrid, gene19575-v1.0-hybrid, gene06600-v1.0-hybrid, gene00092-v1.0-hybrid, gene22352-v1.0-hybrid, gene17086-v1.0-hybrid, gene34697-v1.0-hybrid, gene25052-v1.0-hybrid, gene19538-v1.0-hybrid, gene15823-v1.0-hybrid,
gene21758-v1.0-hybrid, gene01920-v1.0-hybrid, gene15294-v1.0-hybrid, gene27275-v1.0-hybrid, gene27354-v1.0-hybrid, gene26509-v1.0-hybrid, gene24631-v1.0-hybrid, gene29185-v1.0-hybrid, gene31112-v1.0-hybrid, gene31721-v1.0-hybrid, gene22941-v1.0-hybrid, gene26945-v1.0-hybrid, gene01855-v1.0-hybrid, gene16919-v1.0-hybrid, gene27082-v1.0-hybrid, gene34870-v1.0-hybrid, gene18350-v1.0-hybrid, gene11282-v1.0-hybrid, gene21218-v1.0-hybrid, gene34370-v1.0-hybrid, gene12163-v1.0-hybrid, gene27432-v1.0-hybrid, gene12511-v1.0-hybrid, gene29532-v1.0-hybrid, gene20425-v1.0-hybrid,
gene17392-v1.0-hybrid, gene06024-v1.0-hybrid, gene00637-v1.0-hybrid, gene26159-v1.0-hybrid, gene28298-v1.0-hybrid, gene30459-v1.0-hybrid, gene00903-v1.0-hybrid, gene13674-v1.0-hybrid, gene14489-v1.0-hybrid, gene06578-v1.0-hybrid, gene30090-v1.0-hybrid, gene17738-v1.0-hybrid, gene16061-v1.0-hybrid, gene00577-v1.0-hybrid, gene29790-v1.0-hybrid, gene05039-v1.0-hybrid, gene07399-v1.0-hybrid, gene34005-v1.0-hybrid, gene27796-v1.0-hybrid, gene00890-v1.0-hybrid, gene27701-v1.0-hybrid, gene18818-v1.0-hybrid, gene14490-v1.0-hybrid, gene01086-v1.0-hybrid, gene13031-v1.0-hybrid,
gene19619-v1.0-hybrid, gene31021-v1.0-hybrid, gene34542-v1.0-hybrid, gene23078-v1.0-hybrid, gene08100-v1.0-hybrid, gene05754-v1.0-hybrid, gene29026-v1.0-hybrid, gene28340-v1.0-hybrid, gene11723-v1.0-hybrid, gene28336-v1.0-hybrid, gene02353-v1.0-hybrid, gene00129-v1.0-hybrid, gene24023-v1.0-hybrid, gene17711-v1.0-hybrid, gene28427-v1.0-hybrid, gene30868-v1.0-hybrid, gene18363-v1.0-hybrid, gene03133-v1.0-hybrid, gene23841-v1.0-hybrid, gene11541-v1.0-hybrid, gene04375-v1.0-hybrid, gene10182-v1.0-hybrid, gene34654-v1.0-hybrid, gene24756-v1.0-hybrid, gene10034-v1.0-hybrid,
gene12768-v1.0-hybrid, gene11951-v1.0-hybrid, gene09036-v1.0-hybrid, gene12286-v1.0-hybrid, gene10582-v1.0-hybrid, gene28830-v1.0-hybrid, gene31499-v1.0-hybrid, gene25196-v1.0-hybrid, gene18825-v1.0-hybrid, gene26136-v1.0-hybrid, gene04465-v1.0-hybrid, gene14491-v1.0-hybrid, gene16007-v1.0-hybrid, gene23428-v1.0-hybrid, gene34380-v1.0-hybrid, gene20067-v1.0-hybrid, gene26342-v1.0-hybrid, gene10795-v1.0-hybrid, gene07583-v1.0-hybrid, gene05318-v1.0-hybrid, gene11913-v1.0-hybrid, gene02313-v1.0-hybrid, gene30082-v1.0-hybrid, gene26397-v1.0-hybrid, gene06750-v1.0-hybrid,
gene21518-v1.0-hybrid, gene00690-v1.0-hybrid, gene22240-v1.0-hybrid, gene18780-v1.0-hybrid, gene25063-v1.0-hybrid, gene11257-v1.0-hybrid, gene15986-v1.0-hybrid, gene03675-v1.0-hybrid, gene01982-v1.0-hybrid, gene25489-v1.0-hybrid, gene11894-v1.0-hybrid, gene13665-v1.0-hybrid, gene18555-v1.0-hybrid, gene15366-v1.0-hybrid, gene03897-v1.0-hybrid, gene10796-v1.0-hybrid, gene27638-v1.0-hybrid, gene06633-v1.0-hybrid, gene10772-v1.0-hybrid, gene16587-v1.0-hybrid, gene16621-v1.0-hybrid, gene25809-v1.0-hybrid, gene25733-v1.0-hybrid, gene22632-v1.0-hybrid, gene05743-v1.0-hybrid,
gene18547-v1.0-hybrid, gene11354-v1.0-hybrid, gene14126-v1.0-hybrid, gene12741-v1.0-hybrid, gene05272-v1.0-hybrid, gene03851-v1.0-hybrid, gene20920-v1.0-hybrid, gene26379-v1.0-hybrid, gene24044-v1.0-hybrid, gene01684-v1.0-hybrid, gene19473-v1.0-hybrid, gene28503-v1.0-hybrid, gene11308-v1.0-hybrid, gene15977-v1.0-hybrid, gene12272-v1.0-hybrid, gene05352-v1.0-hybrid, gene02528-v1.0-hybrid, gene00321-v1.0-hybrid, gene08863-v1.0-hybrid, gene26447-v1.0-hybrid, gene15292-v1.0-hybrid, gene19992-v1.0-hybrid, gene13444-v1.0-hybrid, gene22449-v1.0-hybrid, gene00542-v1.0-hybrid,
gene13412-v1.0-hybrid, gene15154-v1.0-hybrid, gene01438-v1.0-hybrid, gene27022-v1.0-hybrid, gene04556-v1.0-hybrid, gene24108-v1.0-hybrid, gene03670-v1.0-hybrid, gene28038-v1.0-hybrid, gene31377-v1.0-hybrid, gene32233-v1.0-hybrid, gene23708-v1.0-hybrid, gene30426-v1.0-hybrid, gene27941-v1.0-hybrid, gene00747-v1.0-hybrid, gene13044-v1.0-hybrid, gene16817-v1.0-hybrid, gene07829-v1.0-hybrid, gene14651-v1.0-hybrid, gene18312-v1.0-hybrid, gene06509-v1.0-hybrid, gene20572-v1.0-hybrid, gene00647-v1.0-hybrid, gene05847-v1.0-hybrid, gene33971-v1.0-hybrid, gene09773-v1.0-hybrid,
gene09023-v1.0-hybrid, gene00699-v1.0-hybrid, gene09898-v1.0-hybrid, gene05415-v1.0-hybrid, gene20603-v1.0-hybrid, gene11843-v1.0-hybrid, gene26719-v1.0-hybrid, gene19642-v1.0-hybrid, gene09411-v1.0-hybrid, gene03403-v1.0-hybrid, gene27376-v1.0-hybrid, gene09160-v1.0-hybrid, gene03581-v1.0-hybrid, gene03788-v1.0-hybrid, gene19266-v1.0-hybrid, gene05457-v1.0-hybrid, gene06164-v1.0-hybrid, gene06744-v1.0-hybrid, gene32488-v1.0-hybrid, gene11531-v1.0-hybrid, gene00481-v1.0-hybrid, gene08932-v1.0-hybrid, gene34967-v1.0-hybrid, gene27267-v1.0-hybrid, gene09148-v1.0-hybrid,
gene06018-v1.0-hybrid, gene04525-v1.0-hybrid, gene00295-v1.0-hybrid, gene28097-v1.0-hybrid, gene11294-v1.0-hybrid, gene26300-v1.0-hybrid, gene29377-v1.0-hybrid, gene00873-v1.0-hybrid, gene23449-v1.0-hybrid, gene10724-v1.0-hybrid, gene21455-v1.0-hybrid, gene24158-v1.0-hybrid, gene28206-v1.0-hybrid, gene05464-v1.0-hybrid, gene26224-v1.0-hybrid, gene09512-v1.0-hybrid, gene30451-v1.0-hybrid, gene25381-v1.0-hybrid, gene21523-v1.0-hybrid, gene24495-v1.0-hybrid, gene30954-v1.0-hybrid, gene24823-v1.0-hybrid, gene34462-v1.0-hybrid, gene27723-v1.0-hybrid, gene14042-v1.0-hybrid,
gene22421-v1.0-hybrid, gene23140-v1.0-hybrid, gene18225-v1.0-hybrid, gene31849-v1.0-hybrid, gene29493-v1.0-hybrid, gene17566-v1.0-hybrid, gene34346-v1.0-hybrid, gene18828-v1.0-hybrid, gene31896-v1.0-hybrid, gene21612-v1.0-hybrid, gene23058-v1.0-hybrid, gene11264-v1.0-hybrid, gene17556-v1.0-hybrid, gene11129-v1.0-hybrid, gene01205-v1.0-hybrid, gene29094-v1.0-hybrid, gene13451-v1.0-hybrid, gene07702-v1.0-hybrid, gene28860-v1.0-hybrid, gene11109-v1.0-hybrid, gene06425-v1.0-hybrid, gene26175-v1.0-hybrid, gene30021-v1.0-hybrid, gene01525-v1.0-hybrid, gene07701-v1.0-hybrid,
gene10702-v1.0-hybrid, gene30494-v1.0-hybrid, gene16250-v1.0-hybrid, gene16288-v1.0-hybrid, gene31238-v1.0-hybrid, gene09161-v1.0-hybrid, gene32701-v1.0-hybrid, gene27031-v1.0-hybrid, gene02454-v1.0-hybrid, gene13064-v1.0-hybrid, gene00104-v1.0-hybrid, gene17196-v1.0-hybrid, gene17280-v1.0-hybrid, gene03181-v1.0-hybrid, gene03264-v1.0-hybrid, gene35195-v1.0-hybrid, gene14206-v1.0-hybrid, gene31552-v1.0-hybrid, gene09775-v1.0-hybrid, gene12525-v1.0-hybrid, gene18246-v1.0-hybrid, gene09016-v1.0-hybrid, gene01201-v1.0-hybrid, gene12934-v1.0-hybrid, gene07664-v1.0-hybrid,
gene30162-v1.0-hybrid, gene25366-v1.0-hybrid, gene05401-v1.0-hybrid, gene25457-v1.0-hybrid, gene09715-v1.0-hybrid, gene00417-v1.0-hybrid, gene27617-v1.0-hybrid, gene07341-v1.0-hybrid, gene01580-v1.0-hybrid, gene25882-v1.0-hybrid, gene13528-v1.0-hybrid, gene10356-v1.0-hybrid, gene29327-v1.0-hybrid, gene20856-v1.0-hybrid, gene01169-v1.0-hybrid, gene30290-v1.0-hybrid, gene12630-v1.0-hybrid, gene30611-v1.0-hybrid, gene17801-v1.0-hybrid, gene23210-v1.0-hybrid, gene03373-v1.0-hybrid, gene08024-v1.0-hybrid, gene17707-v1.0-hybrid, gene30064-v1.0-hybrid, gene25165-v1.0-hybrid,
gene15230-v1.0-hybrid, gene19821-v1.0-hybrid, gene13153-v1.0-hybrid, gene28220-v1.0-hybrid, gene25782-v1.0-hybrid, gene02121-v1.0-hybrid, gene05647-v1.0-hybrid, gene30442-v1.0-hybrid, gene09055-v1.0-hybrid, gene26880-v1.0-hybrid, gene18430-v1.0-hybrid, gene16330-v1.0-hybrid, gene25043-v1.0-hybrid, gene28741-v1.0-hybrid, gene11132-v1.0-hybrid, gene05862-v1.0-hybrid, gene09559-v1.0-hybrid, gene10703-v1.0-hybrid, gene08379-v1.0-hybrid, gene12801-v1.0-hybrid, gene08223-v1.0-hybrid, gene28306-v1.0-hybrid, gene06677-v1.0-hybrid, gene13636-v1.0-hybrid, gene02404-v1.0-hybrid,
gene06417-v1.0-hybrid, gene12880-v1.0-hybrid, gene11333-v1.0-hybrid, gene16950-v1.0-hybrid, gene08186-v1.0-hybrid, gene15114-v1.0-hybrid, gene31730-v1.0-hybrid, gene20524-v1.0-hybrid, gene18719-v1.0-hybrid, gene04815-v1.0-hybrid, gene08817-v1.0-hybrid, gene26398-v1.0-hybrid, gene21716-v1.0-hybrid, gene30089-v1.0-hybrid, gene21864-v1.0-hybrid, gene23516-v1.0-hybrid, gene25157-v1.0-hybrid, gene22305-v1.0-hybrid, gene31488-v1.0-hybrid, gene02402-v1.0-hybrid, gene02413-v1.0-hybrid, gene03447-v1.0-hybrid, gene18710-v1.0-hybrid, gene07423-v1.0-hybrid, gene21937-v1.0-hybrid,
gene01441-v1.0-hybrid, gene23429-v1.0-hybrid, gene14229-v1.0-hybrid, gene27500-v1.0-hybrid, gene00702-v1.0-hybrid, gene21332-v1.0-hybrid, gene31169-v1.0-hybrid, gene18360-v1.0-hybrid, gene16010-v1.0-hybrid, gene22635-v1.0-hybrid, gene21682-v1.0-hybrid, gene01142-v1.0-hybrid, gene15331-v1.0-hybrid, gene06419-v1.0-hybrid, gene11520-v1.0-hybrid, gene29954-v1.0-hybrid, gene28825-v1.0-hybrid, gene30575-v1.0-hybrid, gene05677-v1.0-hybrid, gene03320-v1.0-hybrid, gene14638-v1.0-hybrid, gene22851-v1.0-hybrid, gene05670-v1.0-hybrid, gene11816-v1.0-hybrid, gene09173-v1.0-hybrid,
gene23080-v1.0-hybrid, gene03467-v1.0-hybrid, gene08177-v1.0-hybrid, gene20855-v1.0-hybrid, gene20120-v1.0-hybrid, gene10293-v1.0-hybrid, gene06701-v1.0-hybrid, gene29236-v1.0-hybrid, gene04933-v1.0-hybrid, gene34398-v1.0-hybrid, gene04827-v1.0-hybrid, gene13800-v1.0-hybrid, gene01708-v1.0-hybrid, gene10948-v1.0-hybrid, gene01208-v1.0-hybrid, gene20738-v1.0-hybrid, gene10241-v1.0-hybrid, gene06368-v1.0-hybrid, gene13801-v1.0-hybrid, gene05809-v1.0-hybrid, gene23236-v1.0-hybrid, gene02579-v1.0-hybrid, gene00582-v1.0-hybrid, gene17293-v1.0-hybrid, gene25354-v1.0-hybrid,
gene11726-v1.0-hybrid, gene27962-v1.0-hybrid, gene08474-v1.0-hybrid, gene24094-v1.0-hybrid, gene02000-v1.0-hybrid, gene23596-v1.0-hybrid, gene21715-v1.0-hybrid, gene12317-v1.0-hybrid, gene13931-v1.0-hybrid, gene12990-v1.0-hybrid, gene07350-v1.0-hybrid, gene02639-v1.0-hybrid, gene02684-v1.0-hybrid, gene08413-v1.0-hybrid, gene13454-v1.0-hybrid, gene06152-v1.0-hybrid, gene15970-v1.0-hybrid, gene01558-v1.0-hybrid, gene07708-v1.0-hybrid, gene00719-v1.0-hybrid, gene28604-v1.0-hybrid, gene20551-v1.0-hybrid, gene09696-v1.0-hybrid, gene25244-v1.0-hybrid, gene25588-v1.0-hybrid,
gene26991-v1.0-hybrid, gene12099-v1.0-hybrid, gene06890-v1.0-hybrid, gene16990-v1.0-hybrid, gene12375-v1.0-hybrid, gene18924-v1.0-hybrid, gene02405-v1.0-hybrid, gene13972-v1.0-hybrid, gene13149-v1.0-hybrid, gene09336-v1.0-hybrid, gene30067-v1.0-hybrid, gene24761-v1.0-hybrid, gene32202-v1.0-hybrid, gene21305-v1.0-hybrid, gene22461-v1.0-hybrid, gene27068-v1.0-hybrid, gene25454-v1.0-hybrid, gene23102-v1.0-hybrid, gene06746-v1.0-hybrid, gene19637-v1.0-hybrid, gene13101-v1.0-hybrid, gene29878-v1.0-hybrid, gene14029-v1.0-hybrid, gene22339-v1.0-hybrid, gene17887-v1.0-hybrid
